Organism: Ciconia maguari. Proteins placed by automatic annotation (unreviewed entries).

Member: aldose 1-epimerase (EC 5.1.3.3). Genes: Galm (CICMAG_R09211, A0A7L0B5D9)
  alpha-D-glucose = beta-D-glucose [RHEA:10264]
  alpha-D-galactose = beta-D-galactose [RHEA:28675]
Member: UDP-glucose--hexose-1-phosphate uridylyltransferase (EC 2.7.7.12). Genes: Galt (CICMAG_R11235, A0A7L0ATQ2)
  alpha-D-galactose 1-phosphate + UDP-alpha-D-glucose = alpha-D-glucose 1-phosphate + UDP-alpha-D-galactose [RHEA:13989]
Member: UDP-glucose 4-epimerase (EC 5.1.3.2); UDP-N-acetylglucosamine 4-epimerase (EC 5.1.3.7). Genes: Gale (CICMAG_R04292, A0A7L0B9S2)
  UDP-alpha-D-glucose = UDP-alpha-D-galactose [RHEA:22168]
  UDP-N-acetyl-alpha-D-glucosamine = UDP-N-acetyl-alpha-D-galactosamine [RHEA:20517]

Pathway: galactose metabolism (carbohydrate metabolism) in Ciconia maguari.
